Ribosome 50S subunit in Levilactobacillus brevis LMT1-73

Genome GCF_003813165.1 (Bacilli); 32 of 33 orthologous groups present.

- RplA, Ribosomal protein L1 (COG0081): EGU21_RS05415 (WP_011667359.1, 232 aa)
- RplB, Ribosomal protein L2 (COG0090): EGU21_RS11010 (WP_024526563.1, 282 aa)
- RplC, Ribosomal protein L3 (COG0087): EGU21_RS11025 (WP_011668499.1, 216 aa)
- RplD, Ribosomal protein L4 (COG0088): EGU21_RS11020 (WP_011668498.1, 207 aa)
- RplE, Ribosomal protein L5 (COG0094): EGU21_RS10965 (WP_011668487.1, 180 aa)
- RplF, Ribosomal protein L6P/L9E (COG0097): EGU21_RS10950 (WP_011668484.1, 178 aa)
- RplI, Ribosomal protein L9 (COG0359): EGU21_RS02415 (WP_011666833.1, 152 aa)
- RplJ, Ribosomal protein L10 (COG0244): EGU21_RS05420 (WP_123830920.1, 168 aa)
- RplK, Ribosomal protein L11 (COG0080): EGU21_RS05410 (WP_011667358.1, 141 aa)
- RplL, Ribosomal protein L7/L12 (COG0222): EGU21_RS05425 (WP_011667361.1, 122 aa)
- RplM, Ribosomal protein L13 (COG0102): EGU21_RS10865 (WP_011668467.1, 147 aa)
- RplN, Ribosomal protein L14 (COG0093): EGU21_RS10975 (WP_011668489.1, 122 aa)
- RplO, Ribosomal protein L15 (COG0200): EGU21_RS10930 (WP_021742682.1, 144 aa)
- RplP, Ribosomal protein L16/L10AE (COG0197): EGU21_RS10990 (WP_011668492.1, 144 aa)
- RplQ, Ribosomal protein L17 (COG0203): EGU21_RS10890 (WP_011668472.1, 127 aa)
- RplR, Ribosomal protein L18 (COG0256): EGU21_RS10945 (WP_015474029.1, 121 aa)
- RplS, Ribosomal protein L19 (COG0335): EGU21_RS07555 (WP_011667664.1, 118 aa)
- RplT, Ribosomal protein L20 (COG0292): EGU21_RS07080 (WP_011667796.1, 119 aa)
- RplU, Ribosomal protein L21 (COG0261): EGU21_RS07320 (WP_011667708.1, 102 aa)
- RplV, Ribosomal protein L22 (COG0091): EGU21_RS11000 (WP_011668494.1, 118 aa)
- RplW, Ribosomal protein L23 (COG0089): EGU21_RS11015 (WP_011668497.1, 95 aa)
- RplX, Ribosomal protein L24 (COG0198): EGU21_RS10970 (WP_011668488.1, 103 aa)
- RpmA, Ribosomal protein L27 (COG0211): EGU21_RS07330 (WP_269218795.1, 97 aa)
- RpmB, Ribosomal protein L28 (COG0227): EGU21_RS07460 (WP_011667682.1, 61 aa)
- RpmC, Ribosomal protein L29 (COG0255): EGU21_RS10985 (WP_011668491.1, 64 aa)
- RpmD, Ribosomal protein L30/L7E (COG1841): EGU21_RS10935 (WP_011668481.1, 60 aa)
- RpmE, Ribosomal protein L31 (COG0254): EGU21_RS04920 (WP_011667279.1, 83 aa)
- RpmF, Ribosomal protein L32 (COG0333): EGU21_RS07135 (WP_011667786.1, 62 aa)
- RpmG, Ribosomal protein L33 (COG0267): EGU21_RS05395 (WP_011667355.1, 49 aa), EGU21_RS07245 (WP_011667723.1, 49 aa)
- RpmH, Ribosomal protein L34 (COG0230): EGU21_RS02325 (WP_011668979.1, 44 aa)
- RpmI, Ribosomal protein L35 (COG0291): EGU21_RS07075 (WP_021741703.1, 64 aa)
- RpmJ, Ribosomal protein L36 (COG0257): EGU21_RS10910 (WP_011668476.1, 39 aa)
Not found in this genome: RplY (COG1825)
